Target: Chrnd
Organism: Mus musculus (translated from human by orthology)
Evidence: text mining, prediction, high-throughput screens or automatic expansion of pathway diagrams; not curated as such by hand
Identifier: P02716
Protein name: Acetylcholine receptor subunit delta

Text-mined or predicted regulation:
1. Prkca acts on Chrnd [NetworKIN; PMID 17570479]
2. Prkg1 (cGMP-dependent protein kinase 1) acts on Chrnd [NetworKIN; PMID 17570479]
3. Rps6ka3 (Ribosomal protein S6 kinase alpha-3) acts on Chrnd [NetworKIN; PMID 17570479]
4. Gabpa (GA-binding protein alpha chain) induces transcription of Chrnd [GEREDB; PMID 9606190]
5. Transcription factors without a cited paper, each regulates transcription of Chrnd: Ctcf, Egr1, Gata3 [PAZAR, DoRothEA confidence D]
6. Phosphorylation at Ser382 by Prkg1 [KEA; PMID 17570479]